# Mismatch repair - Ectopseudomonas khazarica
KEGG pathway pkh03430
Organism: Ectopseudomonas khazarica (Prokaryotes > Bacteria > other Gammaproteobacteria > Ectopseudomonas)
The steps and any description are KEGG's general ones. This genome's genes are matched to them by orthology.
Only part of this genome's gene assignments is listed here.
Class: Genetic Information Processing > Replication and repair

Genes:
sbcB (JLK41_18420): exodeoxyribonuclease I [K01141; EC 3.1.11.1]
ligA (JLK41_15780): NAD-dependent DNA ligase LigA [K01972; EC 6.5.1.2]
dnaE (JLK41_17235): DNA polymerase III subunit alpha [K02337; EC 2.7.7.7]
dnaN (JLK41_00010): DNA polymerase III subunit beta [K02338; EC 2.7.7.7]
JLK41_19355: DNA polymerase III subunit chi [K02339; EC 2.7.7.7]
JLK41_21000: DNA polymerase III subunit delta [K02340; EC 2.7.7.7]
JLK41_08435: DNA polymerase III subunit delta' [K02341; EC 2.7.7.7]
dnaQ (JLK41_11040): DNA polymerase III subunit epsilon [K02342; EC 2.7.7.7]
JLK41_20700: 3'-5' exonuclease [K02342; EC 2.7.7.7]
JLK41_22405: 3'-5' exonuclease [K02342; EC 2.7.7.7]
JLK41_24950: 3'-5' exonuclease [K02342; EC 2.7.7.7]
dnaX (JLK41_10525): DNA polymerase III subunit gamma/tau [K02343; EC 2.7.7.7]
mutS (JLK41_17125): DNA mismatch repair protein MutS [K03555]
mutL (JLK41_03230): DNA mismatch repair protein MutL [K03572]
JLK41_19115: exodeoxyribonuclease VII large subunit [K03601; EC 3.1.11.6]
JLK41_21300: exodeoxyribonuclease VII small subunit [K03602; EC 3.1.11.6]
JLK41_22135: AAA family ATPase [K03657; EC 5.6.2.4]
uvrD (JLK41_24800): DNA helicase II [K03657; EC 5.6.2.4]
JLK41_12135: DNA adenine methylase [K06223; EC 2.1.1.72]
recJ (JLK41_18770): single-stranded-DNA-specific exonuclease [K07462; EC 3.1.-.-]
